One subsystem of AGORA2 Dialister micraerophilus DSM 19965, a genome-scale metabolic model of Dialister micraerophilus DSM 19965, version 2.01: 6 reactions and 1 gene.

1. Cobinamide adenyltransferase, EC 2.5.1.17
   ATP + Cobinamide + H+ <-> Adenosyl cobinamide + triphosphate(5-)  (cytosol)

2. Adenosyl cobinamide kinase, EC 2.7.1.156
   Adenosyl cobinamide + ATP -> Adenosyl cobinamide phosphate + ADP + H+  (cytosol)

3. Adenosyl cobinamide phosphate guanyltransferase, EC 2.7.1.156
   Adenosyl cobinamide phosphate + GTP + H+ -> Adenosine-GDP-cobinamide + Diphosphate  (cytosol)

4. Adenosylcobalamin 5-phosphate synthase, EC 3.1.3.73
   Adenosine-GDP-cobinamide + N1-(alpha-D-ribosyl)-5,6-dimethylbenzimidazole -> Adenosylcobalamin + GMP + H+  (cytosol)

5. Oxygen Independent coproporphyrinogen-III oxidase, EC 1.3.99.22
   2 S-Adenosyl-L-methionine + Coproporphyrinogen III -> 2 CO2 + 2 5-Deoxyadenosine + 2 L-methionine + Protoporphyrinogen IX  (cytosol)

6. alpha-ribazole 5-phosphate phosphatase, EC 3.1.3.-
   N1-(5-Phospho-alpha-D-ribosyl)-5,6-dimethylbenzimidazole + H2O -> phosphate + N1-(alpha-D-ribosyl)-5,6-dimethylbenzimidazole  (cytosol)
   Genes: HMPREF9083_RS06020

Subsystem: Vitamin B12 metabolism